Glyoxylate and dicarboxylate metabolism - Luteibacter aegosomaticola
KEGG pathway laes00630
Organism: Luteibacter aegosomaticola (Prokaryotes > Bacteria > other Gammaproteobacteria > Luteibacter)
The steps and any description are KEGG's general ones. This genome's genes are matched to them by orthology.
Class: Metabolism > Carbohydrate metabolism

Glyoxylate cycle (module M00012, complete in this genome):
Step 1: Acetyl-CoA + Oxaloacetate <=> Citrate. Citrate + CoA <=> Acetyl-CoA + H2O + Oxaloacetate (R00351, EC 2.3.3.1). Catalysed by citrate synthase: L2Y96_03150.
Step 2: Citrate <=> cis-Aconitate. Citrate <=> cis-Aconitate + H2O (R01325, EC 4.2.1.3). Catalysed by aconitate hydratase: acnA (L2Y96_07600).
Step 3: cis-Aconitate <=> Isocitrate. Isocitrate <=> cis-Aconitate + H2O (R01900, EC 4.2.1.3). Catalysed by aconitate hydratase: acnA.
Step 4: Isocitrate => Glyoxylate. Isocitrate <=> Succinate + Glyoxylate (R00479, EC 4.1.3.1). Catalysed by isocitrate/methylisocitrate lyase: aceA (L2Y96_01555).
Step 5: Acetyl-CoA + Glyoxylate <=> (S)-Malate. (S)-Malate + CoA <=> Acetyl-CoA + H2O + Glyoxylate (R00472, EC 2.3.3.9). Catalysed by malate synthase: aceB (L2Y96_01560).
Step 6: (S)-Malate <=> Oxaloacetate. (S)-Malate + NAD+ <=> Oxaloacetate + NADH + H+ (R00342, EC 1.1.1.37). Catalysed by malate dehydrogenase: L2Y96_08955.

Further reactions:
* Acetyl-CoA => Acetoacetyl-CoA. 2 Acetyl-CoA <=> CoA + Acetoacetyl-CoA (R00238, EC 2.3.1.9). Catalysed by acetyl-CoA C-acetyltransferase: L2Y96_15755, L2Y96_21695.
* Acetoacetyl-CoA => (R)-3-Hydroxybutanoyl-CoA. (R)-3-Hydroxybutanoyl-CoA + NADP+ <=> Acetoacetyl-CoA + NADPH + H+ (R01977, EC 1.1.1.36). Catalysed by acetoacetyl-CoA reductase: phbB (L2Y96_07240).
* 2-Phosphoglycolate => Glycolate. 2-Phosphoglycolate + H2O <=> Glycolate + Orthophosphate (R01334, EC 3.1.3.18). Catalysed by phosphoglycolate phosphatase: L2Y96_10820, L2Y96_04730.
* Hydrogen peroxide => Oxygen. 2 Hydrogen peroxide <=> Oxygen + 2 H2O (R00009, EC 1.11.1.6). Catalysed by catalase: L2Y96_09780, L2Y96_10200, L2Y96_12540.
* Glycine => L-Serine. 5,10-Methylenetetrahydrofolate + Glycine + H2O <=> Tetrahydrofolate + L-Serine (R00945, EC 2.1.2.1). Catalysed by glycine hydroxymethyltransferase: L2Y96_17645.
* Hydroxypyruvate => D-Glycerate. D-Glycerate + NAD+ <=> Hydroxypyruvate + NADH + H+ (R01388, EC 1.1.1.81). Catalysed by glyoxylate/hydroxypyruvate/2-ketogluconate reductase: L2Y96_08655.
* Hydroxypyruvate => D-Glycerate. D-Glycerate + NADP+ <=> Hydroxypyruvate + NADPH + H+ (R01392, EC 1.1.1.79, 1.1.1.81). Catalysed by glyoxylate/hydroxypyruvate/2-ketogluconate reductase: L2Y96_08655.
* D-Glycerate => 3-Phospho-D-glycerate. ATP + D-Glycerate <=> ADP + 3-Phospho-D-glycerate (R01514, EC 2.7.1.31). Catalysed by D-glycerate 3-kinase: L2Y96_06485.
* Glycine => Ammonia. Glycine + Tetrahydrofolate + NAD+ <=> 5,10-Methylenetetrahydrofolate + Ammonia + CO2 + NADH + H+ (R01221, EC 1.4.1.27). Catalysed by glycine cleavage system P protein (glycine dehydrogenase): gcvP (L2Y96_08295); dihydrolipoyl dehydrogenase: lpdA (L2Y96_14065), lpdA (L2Y96_19415); glycine cleavage system T protein (aminomethyltransferase): gcvT (L2Y96_04950); glycine cleavage system H protein: gcvH (L2Y96_04960).
* Formate <=> CO2. Formate + NAD+ <=> H+ + CO2 + NADH (R00519, EC 1.17.1.9). Catalysed by formate dehydrogenase major subunit: fdnG (L2Y96_11510); formate dehydrogenase iron-sulfur subunit: fdxH (L2Y96_11515); formate dehydrogenase subunit gamma: L2Y96_11520.
* Glycolate <=> Glyoxylate. Glycolate + NADP+ <=> Glyoxylate + NADPH + H+ (R00465, EC 1.1.1.79). Catalysed by glyoxylate/hydroxypyruvate/2-ketogluconate reductase: L2Y96_08655.
* L-Glutamate => L-Glutamine. ATP + L-Glutamate + Ammonia <=> ADP + Orthophosphate + L-Glutamine (R00253, EC 6.3.1.2). Catalysed by glutamine synthetase: glnA (L2Y96_00645).
* Hydroxypyruvate <=> 2-Hydroxy-3-oxopropanoate (R01394, EC 5.3.1.22). Catalysed by hydroxypyruvate isomerase: L2Y96_01100.
* Acetate => Acetyl-CoA. ATP + Acetate + CoA <=> AMP + Diphosphate + Acetyl-CoA (R00235, EC 6.2.1.1). Catalysed by acetyl-CoA synthetase: acs (L2Y96_00070).
* 4-Hydroxy-2-oxoglutarate <=> Pyruvate + Glyoxylate (R00470, EC 4.1.3.42). Catalysed by 2-dehydro-3-deoxyphosphogluconate aldolase / (4S)-4-hydroxy-2-oxoglutarate aldolase: eda (L2Y96_22295).
* N-Formylderivatives => Formate. N-Formyl-L-glutamate + H2O <=> Formate + L-Glutamate (R00525, EC 3.5.1.68). Catalysed by N-formylglutamate deformylase: hutG (L2Y96_15490).

Modules complete in this genome:
* Glyoxylate cycle (M00012)
* Glycine cleavage system (M00621)
